Pathway: Degradation of flavonoids - Actinoalloteichus hoggarensis
KEGG pathway ahg00946
Organism: Actinoalloteichus hoggarensis (Prokaryotes > Bacteria > Actinomycetota > Actinoalloteichus)
Genes are placed on KEGG's reference pathway by orthology. The organism may not use every step.
Class: Metabolism > Biosynthesis of other secondary metabolites

Flavonoids are polyphenolic compounds with the C6-C3-C6 skeleton structure. Natural flavonoids, including their O-glycoside and C-glycoside forms, are synthesized as plant secondary metabolites and thus ubiquitously found in foods of plant origin. Because of the potential health benefits of dietary flavonoids, there has been much interest in characterizing the involvement of gut microbiome and identifying key metabolites and their interactions. For example, equol metabolized from soy products is known to have estrogenic activity.

Reactions
Daidzin => Daidzein. Daidzin + H2O <=> Daidzein + beta-D-Glucose (R13051, EC 3.2.1.21). Catalysed by beta-glucosidase: xyl3A (AHOG_07030); beta-glucosidase: bglB1 (AHOG_06540), bglA2 (AHOG_18020), bglB3 (AHOG_18590), bglB2 (AHOG_11140).
Genistin => Genistein. Genistin + H2O <=> Genistein + beta-D-Glucose (R13052, EC 3.2.1.21). Catalysed by beta-glucosidase: xyl3A; beta-glucosidase: bglB1, bglA2, bglB3, bglB2.
Rutin => Isoquercitrin. Rutin + H2O <=> Isoquercitrin + beta-L-Rhamnose (R13063, EC 3.2.1.40). Catalysed by alpha-L-rhamnosidase: AHOG_15935, AHOG_18240.
Isoquercitrin => Quercetin. Isoquercitrin + H2O <=> Quercetin + beta-D-Glucose (R13065, EC 3.2.1.21). Catalysed by beta-glucosidase: xyl3A; beta-glucosidase: bglB1, bglA2, bglB3, bglB2.
Naringin => Naringenin 7-O-beta-D-glucoside. Naringin + H2O <=> Naringenin 7-O-beta-D-glucoside + beta-L-Rhamnose (R13064, EC 3.2.1.40). Catalysed by alpha-L-rhamnosidase: AHOG_15935, AHOG_18240.
Naringenin 7-O-beta-D-glucoside => Naringenin. Naringenin 7-O-beta-D-glucoside + H2O <=> Naringenin + beta-D-Glucose (R13081, EC 3.2.1.21). Catalysed by beta-glucosidase: xyl3A; beta-glucosidase: bglB1, bglA2, bglB3, bglB2.
